A KEGG organism pathway
Organism: Spiroplasma gladiatoris (Prokaryotes > Bacteria > Mycoplasmatota > Spiroplasma)
Genes are placed on KEGG's reference pathway by orthology. The organism may not use every step.
Only part of this genome's gene assignments is listed here.

[Reactions]
  trans-3-Chloro-2-propene-1-ol => trans-3-Chloroallyl aldehyde. trans-3-Chloro-2-propene-1-ol + NAD+ <=> trans-3-Chloroallyl aldehyde + NADH + H+ (R05233, EC 1.1.1.1). Catalysed by acetaldehyde dehydrogenase / alcohol dehydrogenase: adhE (SGLAD_v1c09030); alcohol dehydrogenase, propanol-preferring: adhP (SGLAD_v1c00430).
  cis-3-Chloro-2-propene-1-ol => cis-3-Chloroallyl aldehyde. cis-3-Chloro-2-propene-1-ol + NAD+ <=> cis-3-Chloroallyl aldehyde + NADH + H+ (R05234, EC 1.1.1.1). Catalysed by acetaldehyde dehydrogenase / alcohol dehydrogenase: adhE; alcohol dehydrogenase, propanol-preferring: adhP.

Name of this pathway: Chloroalkane and chloroalkene degradation - Spiroplasma gladiatoris
KEGG pathway sgq00625
Class: Metabolism > Xenobiotics biodegradation and metabolism
